Organism: Pedobacter chinensis. Proteins placed by automatic annotation (unreviewed entries).

Member: starch synthase (EC 2.4.1.21). Genes: glgA (DU508_05180, A0A369Q4X2)
  [(1->4)-alpha-D-glucosyl](n) + ADP-alpha-D-glucose = [(1->4)-alpha-D-glucosyl](n+1) + ADP + H(+) [RHEA:18189]
Other members. Genes: glgB (DU508_11745, A0A369PUS6)

Pathway: glycogen biosynthesis (glycan biosynthesis) in Pedobacter chinensis.
